Riboflavin metabolism - Achromobacter seleniivolatilans
KEGG pathway asel00740
Organism: Achromobacter seleniivolatilans (Prokaryotes > Bacteria > Betaproteobacteria > Achromobacter)
Projected from a reference pathway through KEGG orthologs, so not all of it need apply to this organism.
Class: Metabolism > Metabolism of cofactors and vitamins

Riboflavin biosynthesis, plants and bacteria, GTP => riboflavin/FMN/FAD (module M00125, partly present):
1. GTP => 2,5-Diamino-6-(5-phospho-D-ribosylamino)pyrimidin-4(3H)-one. GTP + 4 H2O <=> Formate + 2,5-Diamino-6-(5-phospho-D-ribosylamino)pyrimidin-4(3H)-one + 2 Orthophosphate (R00425, EC 3.5.4.25). Catalysed by 3,4-dihydroxy 2-butanone 4-phosphate synthase / GTP cyclohydrolase II: ribBA (RAS12_26655).
2. 2,5-Diamino-6-(5-phospho-D-ribosylamino)pyrimidin-4(3H)-one => 5-Amino-6-(5'-phosphoribosylamino)uracil. 2,5-Diamino-6-(5-phospho-D-ribosylamino)pyrimidin-4(3H)-one + H2O <=> 5-Amino-6-(5'-phosphoribosylamino)uracil + Ammonia (R03459, EC 3.5.4.26). Catalysed by diaminohydroxyphosphoribosylaminopyrimidine deaminase / 5-amino-6-(5-phosphoribosylamino)uracil reductase: ribD (RAS12_18690).
3. 5-Amino-6-(5'-phosphoribosylamino)uracil => 5-Amino-6-(5'-phospho-D-ribitylamino)uracil. 5-Amino-6-(5'-phospho-D-ribitylamino)uracil + NADP+ <=> 5-Amino-6-(5'-phosphoribosylamino)uracil + NADPH + H+ (R03458, EC 1.1.1.193). Catalysed by diaminohydroxyphosphoribosylaminopyrimidine deaminase / 5-amino-6-(5-phosphoribosylamino)uracil reductase: ribD.
4. 5-Amino-6-(5'-phospho-D-ribitylamino)uracil => 5-Amino-6-(1-D-ribitylamino)uracil. Reaction R07280. No gene is listed for this step.
5. New starting compound: D-Ribulose 5-phosphate => L-3,4-Dihydroxybutan-2-one 4-phosphate. D-Ribulose 5-phosphate <=> L-3,4-Dihydroxybutan-2-one 4-phosphate + Formate (R07281, EC 4.1.99.12). Catalysed by 3,4-dihydroxy 2-butanone 4-phosphate synthase: ribB (RAS12_21455); 3,4-dihydroxy 2-butanone 4-phosphate synthase / GTP cyclohydrolase II: ribBA.
6. 5-Amino-6-(1-D-ribitylamino)uracil + L-3,4-Dihydroxybutan-2-one 4-phosphate => 6,7-Dimethyl-8-(D-ribityl)lumazine. 5-Amino-6-(1-D-ribitylamino)uracil + L-3,4-Dihydroxybutan-2-one 4-phosphate <=> 6,7-Dimethyl-8-(D-ribityl)lumazine + 2 H2O + Orthophosphate (R04457, EC 2.5.1.78). Catalysed by 6,7-dimethyl-8-ribityllumazine synthase: ribH (RAS12_26660).
7. 6,7-Dimethyl-8-(D-ribityl)lumazine => Riboflavin. 2 6,7-Dimethyl-8-(D-ribityl)lumazine <=> Riboflavin + 5-Amino-6-(1-D-ribitylamino)uracil (R00066, EC 2.5.1.9). Catalysed by riboflavin synthase: RAS12_10160.
8. Riboflavin => FMN. ATP + Riboflavin <=> ADP + FMN (R00549, EC 2.7.1.26). Catalysed by riboflavin kinase / FMN adenylyltransferase: RAS12_03010.
9. FMN => FAD. ATP + FMN <=> Diphosphate + FAD (R00161, EC 2.7.7.2). Catalysed by riboflavin kinase / FMN adenylyltransferase: RAS12_03010.

Further reactions:
  FMN => Riboflavin. FMN + H2O <=> Riboflavin + Orthophosphate (R00548, EC 3.1.3.2). Catalysed by acid phosphatase (class A): RAS12_10695.
  Dimethylallyl phosphate + Reduced FMN => Prenylated FMNH2. Dimethylallyl phosphate + Reduced FMN <=> Prenylated FMNH2 + Orthophosphate (R11225, EC 2.5.1.129). Catalysed by flavin prenyltransferase: RAS12_24895.
  FMN => Reduced FMN. Reduced FMN + NADP+ <=> FMN + NADPH + H+ (R05706, EC 1.5.1.38). Catalysed by FMN reductase: msuE (RAS12_04335), ssuE (RAS12_23615).
  Dimethylallyl diphosphate => Dimethylallyl phosphate. Dimethylallyl diphosphate + H2O <=> Dimethylallyl phosphate + Orthophosphate (R12896, EC 3.6.1.-). Catalysed by ADP-ribose diphosphatase: RAS12_02420.
  Prenol => Dimethylallyl phosphate. Prenol + ATP <=> Dimethylallyl phosphate + ADP (R12897, EC 2.7.1.-). Catalysed by hydroxyethylthiazole kinase: thiM (RAS12_03535).
